EMBL GEMs Jeotgalicoccus saudimassiliensis 13MG44 air: Transport, Outer Membrane Porin
Organism: Jeotgalicoccus saudimassiliensis 13MG44 air
28 reactions.
The model file names no subsystems; reactions are grouped by the subsystem or pathway that their identifiers have in BiGG, VMH, KEGG or MetaCyc, so a group may be only a fragment of its pathway.

- 2',3'-Cyclic AMP [extracellular space] ⇌ 2',3'-Cyclic AMP [periplasm]. 23cAMP transport via diffusion (extracellular to periplasm), no gene assigned.
- 2',3'-Cyclic CMP [extracellular space] ⇌ 2',3'-Cyclic CMP [periplasm]. 23cCMP transport via diffusion (extracellular to periplasm), no gene assigned.
- 2',3'-Cyclic GMP [extracellular space] ⇌ 2',3'-Cyclic GMP [periplasm]. 23cGMP transport via diffusion (extracellular to periplasm), no gene assigned.
- 2',3'-Cyclic UMP [extracellular space] ⇌ 2',3'-Cyclic UMP [periplasm]. 23cUMP transport via diffusion (extracellular to periplasm), no gene assigned.
- L-Arabinose [extracellular space] ⇌ L-Arabinose [periplasm]. L-arabinose transport via diffusion (extracellular to periplasm), no gene assigned.
- L-Asparagine [extracellular space] ⇌ L-Asparagine [periplasm]. L-asparagine transport via diffusion (extracellular to periplasm), no gene assigned.
- Calcium [extracellular space] ⇌ Calcium [periplasm]. Calcium (Ca+2) transport via diffusion (extracellular to periplasm) (EC 3.6.3.8), no gene assigned.
- Cadmium [extracellular space] ⇌ Cadmium [periplasm]. Cadmium (Cd+2) transport via diffusion (extracellular to periplasm), no gene assigned.
- L-Carnitine [extracellular space] ⇌ L-Carnitine [periplasm]. L-carnitine transport via diffusion (extracellular to periplasm), no gene assigned.
- Cytosine [extracellular space] ⇌ Cytosine [periplasm]. Cytosine transport via diffusion (extracellular to periplasm), no gene assigned.
- Cu2+ [extracellular space] ⇌ Cu2+ [periplasm]. Copper (Cu+2) transport via diffusion (extracellular to periplasm), no gene assigned.
- Fe2+ [extracellular space] ⇌ Fe2+ [periplasm]. Iron (II) transport via diffusion (extracellular to periplasm), no gene assigned.
- D-Gluconate [extracellular space] ⇌ D-Gluconate [periplasm]. D-gluconate transport via diffusion (extracellular to periplasm), no gene assigned.
- D-Glucose [extracellular space] ⇌ D-Glucose [periplasm]. Glucose transport via diffusion (extracellular to periplasm), no gene assigned.
- Guanosine [extracellular space] ⇌ Guanosine [periplasm]. Guanosine transport via diffusion (extracellular to periplasm), no gene assigned.
- H2O [extracellular space] ⇌ H2O [periplasm]. H2O transport via diffusion (extracellular to periplasm), spontaneous (no gene).
- Hydrogen sulfide [extracellular space] ⇌ Hydrogen sulfide [periplasm]. H2s transport via diffusion (extracellular to periplasm), no gene assigned.
- Myo-Inositol [extracellular space] ⇌ Myo-Inositol [periplasm]. Inositol transport via diffusion (extracellular to periplasm), no gene assigned.
- L-alanine-L-glutamate [extracellular space] ⇌ L-alanine-L-glutamate [periplasm]. L-alanyl-L-glutamate transport via diffusion (extracellular to periplasm), no gene assigned.
- Melibiose [extracellular space] ⇌ Melibiose [periplasm]. Melibiose transport via diffusion (extracellular to periplasm), no gene assigned.
- Mn2+ [extracellular space] ⇌ Mn2+ [periplasm]. Manganese (Mn+2) transport via diffusion (extracellular to periplasm), no gene assigned.
- Ammonium [extracellular space] ⇌ Ammonium [periplasm]. Ammonia transport via diffusion (extracellular to periplasm), spontaneous (no gene).
- (R)-Pantothenate [extracellular space] ⇌ (R)-Pantothenate [periplasm]. Pantothenate transport via diffusion (extracellular to periplasm), no gene assigned.
- Shikimate [extracellular space] ⇌ Shikimate [periplasm]. Shikimate transport via diffusion (extracellular to periplasm), no gene assigned.
- Spermidine [extracellular space] ⇌ Spermidine [periplasm]. Spermidine transport via diffusion (extracellular to periplasm), no gene assigned.
- Thymidine [extracellular space] ⇌ Thymidine [periplasm]. Thymidine transport via diffusion (extracellular to periplasm), no gene assigned.
- D-Xylose [extracellular space] ⇌ D-Xylose [periplasm]. D-xylose transport via diffusion (extracellular to periplasm), no gene assigned.
- Zinc [extracellular space] ⇌ Zinc [periplasm]. Zinc (Zn+2) transport via diffusion (extracellular to periplasm), no gene assigned.